L-threonine biosynthesis in Enterococcus rivorum

Class: Amino-acid biosynthesis. Proteins placed by automatic annotation (unreviewed entries).

Sub-pathway: L-threonine from L-aspartate
Step 1 of 5: aspartate kinase (EC 2.7.2.4). Genes: BCR26_16105 (A0A1E5KUU9)
  L-aspartate + ATP = 4-phospho-L-aspartate + ADP [RHEA:23776]
Step 2 of 5: aspartate-semialdehyde dehydrogenase (EC 1.2.1.11). Genes: asd (BCR26_11095, A0A1E5KYD8)
  L-aspartate 4-semialdehyde + phosphate + NADP(+) = 4-phospho-L-aspartate + NADPH + H(+) [RHEA:24284]
Step 3 of 5: homoserine dehydrogenase (EC 1.1.1.3). Genes: BCR26_14655 (A0A1E5KW54)
  L-homoserine + NADP(+) = L-aspartate 4-semialdehyde + NADPH + H(+) [RHEA:15761]
Step 4 of 5: homoserine kinase (EC 2.7.1.39). Genes: thrB (BCR26_14665, A0A1E5KW94)
  L-homoserine + ATP = O-phospho-L-homoserine + ADP + H(+) [RHEA:13985]
Step 5 of 5: threonine synthase (EC 4.2.3.1). Genes: BCR26_14660 (A0A1E5KW52)
  O-phospho-L-homoserine + H2O = L-threonine + phosphate [RHEA:10840]
